Glycine biosynthesis in Aquibium oceanicum

Class: Amino-acid biosynthesis. Proteins placed by automatic annotation (unreviewed entries).

Sub-pathway: glycine from L-serine
Step 1 of 1: glycine hydroxymethyltransferase (EC 2.1.2.1). Genes: glyA (BSQ44_17610, A0A1L3SUC3)
  (6R)-5,10-methylene-5,6,7,8-tetrahydrofolate + glycine + H2O = (6S)-5,6,7,8-tetrahydrofolate + L-serine [RHEA:15481]
